# Methane metabolism - Skermanella mucosa
KEGG pathway smuc00680
Organism: Skermanella mucosa (Prokaryotes > Bacteria > Alphaproteobacteria > Skermanella)
Derived from the reference map by orthology, which does not show that the pathway is active here.
Class: Metabolism > Energy metabolism

Methane is metabolized principally by methanotrophs and methanogens in the global carbon cycle. Methanotrophs consume methane as the only source of carbon, while methanogens produce methane as a metabolic byproduct. Methylotrophs, which are microorganisms that can obtain energy for growth by oxidizing one-carbon compounds, such as methanol and methane, are situated between methanotrophs and methanogens. Methanogens can obtain energy for growth by converting a limited number of substrates to methane under anaerobic conditions. Three types of methanogenic pathways are known: CO2 to methane, methanol to methane, and acetate to methane. Methanogens use 2-mercaptoethanesulfonate (CoM; coenzyme M) as the terminal methyl carrier in methanogenesis and have four enzymes for CoM biosynthesis. Coenzyme B-Coenzyme M heterodisulfide reductase (Hdr), requiring for the final reaction steps of methanogenic pathway, is divided into two types: cytoplasmic HdrABC in most methanogens and membrane-bound HdrED in Methanosarcina species. In methanotrophs and methyltrophs methane is oxidized to form formaldehyde, which is at the diverging point for further oxidation to CO2 for energy source and assimilation for biosynthesis. There are three pathways that convert formaldehyde to C2 or C3 compounds: serine pathway, ribulose monophosphate pathway, and xylulose monophosphate pathway. The first two pathways are found in prokaryotes and the third is found in yeast. As a special case of methylotrophs, various amines can be used as carbon sources in trimethylamine metabolism.

Serine biosynthesis, glycerate-3P => serine (module M00020, complete in this genome)
Step 1: 3-Phospho-D-glycerate => 3-Phosphonooxypyruvate. 3-Phospho-D-glycerate + NAD+ <=> 3-Phosphonooxypyruvate + NADH + H+ (R01513, EC 1.1.1.95). Catalysed by D-3-phosphoglycerate dehydrogenase / 2-oxoglutarate reductase: JL100_005710, JL100_007785, serA (JL100_010870), serA (JL100_014870).
Step 2: 3-Phosphonooxypyruvate => O-Phospho-L-serine. O-Phospho-L-serine + 2-Oxoglutarate <=> 3-Phosphonooxypyruvate + L-Glutamate (R04173, EC 2.6.1.52). Catalysed by phosphoserine aminotransferase: JL100_010865.
Step 3: O-Phospho-L-serine => L-Serine. O-Phospho-L-serine + H2O <=> L-Serine + Orthophosphate (R00582, EC 3.1.3.3). Catalysed by phosphoserine phosphatase: serB (JL100_003985).

Formaldehyde assimilation, serine pathway (module M00346, partly present)
Step 1: Glycine => L-Serine. 5,10-Methylenetetrahydrofolate + Glycine + H2O <=> Tetrahydrofolate + L-Serine (R00945, EC 2.1.2.1). Catalysed by glycine hydroxymethyltransferase: JL100_025645, JL100_026645.
Step 2: L-Serine => Hydroxypyruvate. L-Serine + Glyoxylate <=> Hydroxypyruvate + Glycine (R00588, EC 2.6.1.45). Catalysed by alanine-glyoxylate transaminase / serine-glyoxylate transaminase / serine-pyruvate transaminase: JL100_001905.
Step 3: Hydroxypyruvate => D-Glycerate. D-Glycerate + NAD+ <=> Hydroxypyruvate + NADH + H+ (R01388, EC 1.1.1.29). Catalysed by glycerate dehydrogenase: JL100_031525.
Step 4: D-Glycerate => 2-Phospho-D-glycerate. D-Glycerate + ATP <=> 2-Phospho-D-glycerate + ADP (R08572, EC 2.7.1.165). Catalysed by glycerate 2-kinase: JL100_017260.
Step 5: 2-Phospho-D-glycerate <=> Phosphoenolpyruvate. 2-Phospho-D-glycerate <=> Phosphoenolpyruvate + H2O (R00658, EC 4.2.1.11). Catalysed by enolase 1/2/3: eno (JL100_012285), eno (JL100_018550).
Step 6: Phosphoenolpyruvate => Oxaloacetate. Orthophosphate + Oxaloacetate <=> H2O + Phosphoenolpyruvate + CO2 (R00345, EC 4.1.1.31). Catalysed by phosphoenolpyruvate carboxylase: JL100_021150, ppc (JL100_033250).
Step 7: Oxaloacetate => (S)-Malate. (S)-Malate + NAD+ <=> Oxaloacetate + NADH + H+ (R00342, EC 1.1.1.37). Catalysed by malate dehydrogenase: mdh (JL100_025420).
Step 8: (S)-Malate => L-Malyl-CoA. Reaction R01256. No gene is listed for this step.
Step 9: L-Malyl-CoA => Glyoxylate. L-Malyl-CoA <=> Acetyl-CoA + Glyoxylate (R00473, EC 4.1.3.24). Catalysed by malyl-CoA/(S)-citramalyl-CoA lyase: JL100_003365.
Step 10: Glyoxylate => Glycine. Reaction R00588 (JL100_001905), as in step 2 of module M00346.

Formaldehyde assimilation, ribulose monophosphate pathway (module M00345, partly present)
Step 1: D-Ribulose 5-phosphate + Formaldehyde => D-arabino-Hex-3-ulose 6-phosphate. Reaction R05338. No gene is listed for this step.
Step 2: D-arabino-Hex-3-ulose 6-phosphate <=> D-Fructose 6-phosphate (R05339, EC 5.3.1.27). Catalysed by 6-phospho-3-hexuloisomerase: JL100_034505.
Step 3: D-Fructose 6-phosphate => D-Fructose 1,6-bisphosphate. ATP + D-Fructose 6-phosphate <=> ADP + D-Fructose 1,6-bisphosphate (R00756, EC 2.7.1.11). Catalysed by 6-phosphofructokinase 2: JL100_022210; ATP-dependent phosphofructokinase / diphosphate-dependent phosphofructokinase: JL100_020570.
Step 4: D-Fructose 1,6-bisphosphate <=> D-Glyceraldehyde 3-phosphate. D-Fructose 1,6-bisphosphate <=> Glycerone phosphate + D-Glyceraldehyde 3-phosphate (R01068, EC 4.1.2.13). Catalysed by fructose-bisphosphate aldolase, class II: fba (JL100_025810); fructose-bisphosphate aldolase, class I: JL100_020840.

Further reactions
* Acetate <=> Acetyl phosphate. ATP + Acetate <=> ADP + Acetyl phosphate (R00315, EC 2.7.2.1). Catalysed by acetate kinase: JL100_009780, JL100_022240.
* Acetate <=> Acetyl-CoA. ATP + Acetate + CoA <=> AMP + Diphosphate + Acetyl-CoA (R00235, EC 6.2.1.1). Catalysed by acetyl-CoA synthetase: JL100_017030, JL100_029125, acs (JL100_029330).
* [5-(Aminomethyl)furan-3-yl]methyl phosphate => [5-(Aminomethyl)furan-3-yl]methyl diphosphate. [5-(Aminomethyl)furan-3-yl]methyl phosphate + ATP <=> [5-(Aminomethyl)furan-3-yl]methyl diphosphate + ADP (R11039, EC 2.7.4.31). Catalysed by 5-(aminomethyl)-3-furanmethanol phosphate kinase: JL100_026740.
* (2R)-3-Sulfolactate => 3-Sulfopyruvate. (2R)-3-Sulfolactate + NAD+ <=> 3-Sulfopyruvate + NADH + H+ (R07136, EC 1.1.1.37). Catalysed by malate dehydrogenase: mdh.
* D-Fructose 1,6-bisphosphate => D-Fructose 6-phosphate. D-Fructose 1,6-bisphosphate + H2O <=> D-Fructose 6-phosphate + Orthophosphate (R00762, EC 3.1.3.11). Catalysed by fructose-1,6-bisphosphatase I: JL100_025795; fructose-1,6-bisphosphatase II / sedoheptulose-1,7-bisphosphatase: glpX (JL100_010040).
* Methanol => Formaldehyde. Methanol + 2 Ferricytochrome cL <=> Formaldehyde + 2 Ferrocytochrome cL + 2 H+ (R01146, EC 1.1.2.10). Catalysed by lanthanide-dependent methanol dehydrogenase: JL100_021340.
* L-Serine => 5,10-Methylenetetrahydromethanopterin. L-Serine + 5,6,7,8-Tetrahydromethanopterin <=> 5,10-Methylenetetrahydromethanopterin + Glycine + H2O (R09099, EC 2.1.2.1). Catalysed by glycine hydroxymethyltransferase: JL100_025645, JL100_026645.
* 2-Phospho-D-glycerate <=> 3-Phospho-D-glycerate (R01518, EC 5.4.2.11, 5.4.2.12). Catalysed by 2,3-bisphosphoglycerate-dependent phosphoglycerate mutase: JL100_028850; 2,3-bisphosphoglycerate-independent phosphoglycerate mutase: gpmI (JL100_023125); 2,3-bisphosphoglycerate-dependent phosphoglycerate mutase: JL100_028600.
* Formate => CO2. Formate + NAD+ <=> H+ + CO2 + NADH (R00519, EC 1.17.1.9). Catalysed by formate dehydrogenase major subunit: JL100_003340, JL100_017095, fdhF (JL100_018775), JL100_027235, fdhF (JL100_033110); formate dehydrogenase iron-sulfur subunit: fdh3B (JL100_003345), fdh3B (JL100_017090), JL100_018780, JL100_027230; formate dehydrogenase subunit delta: JL100_018765; formate dehydrogenase subunit gamma: JL100_003350, JL100_017085, JL100_018785; formate dehydrogenase beta subunit: JL100_033105.
* Pyruvate => Phosphoenolpyruvate. ATP + Pyruvate + H2O <=> AMP + Phosphoenolpyruvate + Orthophosphate (R00199, EC 2.7.9.2). Catalysed by pyruvate, water dikinase: ppsA (JL100_013625).
* Formaldehyde <=> S-(Hydroxymethyl)glutathione. Glutathione + Formaldehyde <=> S-(Hydroxymethyl)glutathione (R06982, EC 4.4.1.22). Catalysed by S-(hydroxymethyl)glutathione synthase: gfa (JL100_034250).
* S-(Hydroxymethyl)glutathione => S-Formylglutathione. S-(Hydroxymethyl)glutathione + NAD+ <=> S-Formylglutathione + NADH + H+ (R06983, EC 1.1.1.284). Catalysed by S-(hydroxymethyl)glutathione dehydrogenase / alcohol dehydrogenase: JL100_021400.
* S-Formylglutathione => Formate. S-Formylglutathione + H2O <=> Formate + Glutathione (R00527, EC 3.1.2.12). Catalysed by S-formylglutathione hydrolase: fghA (JL100_015990).

Other genes on the map
* JL100_026145: NapC/NirT family cytochrome c [K03532]

Compounds on the reference map, across all species
CO2; Pyruvate; Acetyl-CoA; Acetate; Oxaloacetate; Glycine; Glyoxylate; Formate; L-Serine; Formaldehyde; Phosphoenolpyruvate; L-Tyrosine; D-Fructose 6-phosphate; Tetrahydrofolate; Glycerone phosphate; D-Glyceraldehyde 3-phosphate; Methanol; 5,10-Methylenetetrahydrofolate; (S)-Malate; Hydroxypyruvate; Glycerone; 3-Phospho-D-glycerate; D-Ribulose 5-phosphate; Methylamine; Acetyl phosphate; D-Xylulose 5-phosphate; CO; D-Glycerate; 2-Oxoadipate; D-Fructose 1,6-bisphosphate; Tyramine; Dimethylamine; Trimethylamine; Sulfoacetaldehyde; 2-Phospho-D-glycerate; Methanofuran; Coenzyme F420; Formylmethanofuran; O-Phospho-L-serine; S-Formylglutathione; N-Methyl-L-glutamate; Reduced coenzyme F420; Trimethylamine N-oxide; 5,6,7,8-Tetrahydromethanopterin; 5-Formyl-5,6,7,8-tetrahydromethanopterin; Methane; 3-Phosphonooxypyruvate; Coenzyme M; 2-(Methylthio)ethanesulfonate; 5,10-Methenyltetrahydromethanopterin; L-Malyl-CoA; 5,10-Methylenetetrahydromethanopterin; 5-Methyl-5,6,7,8-tetrahydromethanopterin; Coenzyme B; 5-Amino-6-(1-D-ribitylamino)uracil; Coenzyme M 7-mercaptoheptanoylthreonine-phosphate heterodisulfide; 3-Sulfopyruvate; D-arabino-Hex-3-ulose 6-phosphate; (2R)-O-Phospho-3-sulfolactate; (2R)-3-Sulfolactate; S-(Hydroxymethyl)glutathione; (R)-(Homo)2-citrate; 2-Oxopimelate; 2-Oxosuberate; 7-Oxoheptanoic acid; 7-Mercaptoheptanoic acid; 7-Mercaptoheptanoylthreonine; (-)-threo-Iso(homo)2-citrate; (R)-(Homo)3-citrate; (-)-threo-Iso(homo)3-citrate; 5-Methyl-H4SPT; Tetrahydrosarcinapterin; Coenzyme F420-3; Coenzyme F420-1; Coenzyme F420-0; 7,8-Didemethyl-8-hydroxy-5-deazariboflavin; (2S)-Lactyl-2-diphospho-5'-guanosine; (2S)-2-Phospholactate; cis-(Homo)2-aconitate; cis-(Homo)3-aconitate; gamma-Glutamyltyramine; (5-Formylfuran-3-yl)methyl phosphate; [5-(Aminomethyl)furan-3-yl]methyl phosphate; [5-(Aminomethyl)furan-3-yl]methyl diphosphate; (4-{4-[2-(gamma-L-Glutamylamino)ethyl]phenoxymethyl}furan-2-yl)methanamine; 5-Amino-5-(4-hydroxybenzyl)-6-(D-ribitylimino)-5,6-dihydrouracil; Dehydro coenzyme F420-0; Enolpyruvoyl-2-diphospho-5'-guanosine

Modules complete in this genome
* Serine biosynthesis, glycerate-3P => serine (M00020)

Related pathways
* Glycolysis / Gluconeogenesis; Pentose phosphate pathway; Glycine, serine and threonine metabolism; Lysine biosynthesis; Glyoxylate and dicarboxylate metabolism; Other carbon fixation pathways; Riboflavin metabolism; Folate biosynthesis; Nitrogen metabolism; Sulfur metabolism
